MapMan bin: DNA damage response > DNA repair polymerase activities > DNA polymerase eta (POLH)
Species: Helianthus annuus
Database: MapMan bin assignment (PLAZA 5.0)
Identifier: 14.2.1
Parent bin: DNA damage response > DNA repair polymerase activities

Genes assigned to this bin (2):
- HanXRQChr14g0439691
- HanXRQChr14g0439721
